Lysine degradation II

Organism: Ananas comosus
Source: Plant Reactome R-ACO-1119365

Inferred computationally, by protein orthology, from the curated rice pathway; names of forms and residue numbers follow that pathway's proteins.

Part of: Amino acid catabolism

Steps, following the curated links (steps without a link are placed after those that make their inputs):

1. NADPH + L-Lys + alpha-ketoglutarate-----> SACN + H2O + NADP+
2OG [mitochondrial matrix] + L-Lys [mitochondrial matrix] + NADPH [mitochondrial matrix] -> H2O + NADP+ [mitochondrial matrix] + SACN [mitochondrial matrix]
Catalysed by: Aco019394.1.path1 [mitochondrion], saccharopine dehydrogenase (NADP+, L-lysine-forming) activity (EC 1.5.1.8)
Where:
  2OG = 2-oxoglutarate(2-)
  L-Lys = L-lysinium(1+)
  SACN = L-saccharopinate(1-)

2. Saccharopine ---> 2-aminoadipate-6-semialdehyde
H2O + SACN [plastid] + NAD+ [plastid stroma] -> 2-aminoadipate-6-semialdehyde [plastid] + L-Glu [plastid stroma] + NADH [plastid stroma]
Catalysed by: Aco000618.1.path1 [plastid], saccharopine dehydrogenase (NAD+, L-glutamate-forming) activity (EC 1.5.1.9)
Where:
  2-aminoadipate-6-semialdehyde = allysine
  L-Glu = L-glutamate(1-)

3. 2-aminoadipate-6-semialdehyde + NAD + H2O ---> alpha-aminoadipate + NADH
H2O + 2-aminoadipate-6-semialdehyde [mitochondrial matrix] + NAD+ [mitochondrial matrix] -> alpha-aminoadipate [mitochondrial matrix] + NADH [mitochondrial matrix]
Catalysed by: Aco018996.1.path1 [mitochondrial matrix], L-aminoadipate-semialdehyde dehydrogenase [NAD(P)+] activity (EC 1.2.1.31)
Where:
  alpha-aminoadipate = 2-aminoadipic acid

4. 2-ketoadipate + lipoamide ---> S-glutaryldihydroliopamide + CO2
2-OA + LIPAM -> S-glutaryldihydrolipoamide + CO2
Takes place in: mitochondrial matrix
Catalysed by: LOC109718221, oxoglutarate dehydrogenase (succinyl-transferring) activity (EC 1.2.4.2)
Where:
  2-OA = 2-oxoadipate(2-)
  LIPAM = lipoamide
  S-glutaryldihydrolipoamide = S(8)-glutaryldihydrolipoamide
Leads to: step 5

5. S-glutaryldihydrolipoamide + succinyl-CoA ----> Glutaryl-CoA + S-succinyldihydrolipoamide
S-glutaryldihydrolipoamide + SUCC-CoA -> S-succinyldihydrolipoamide + GL-CoA
Takes place in: mitochondrial matrix
Catalysed by: Aco019050.1.path1, dihydrolipoyllysine-residue succinyltransferase activity (EC 2.3.1.61)
Where:
  SUCC-CoA = succinyl-CoA(5-)
  S-succinyldihydrolipoamide = S(8)-succinyldihydrolipoamide
  GL-CoA = glutaryl-CoA(5-)

Genes (5): Aco000618.1.path1, Aco018996.1.path1, Aco019050.1.path1, Aco019394.1.path1, LOC109718221